EMBL GEMs Actinomyces suimastitidis DSM 15538: Glycerophospholipid metabolism
Organism: Actinomyces suimastitidis DSM 15538
36 reactions and 10 genes.
The model file names no subsystems; reactions are grouped by the subsystem or pathway that their identifiers have in BiGG, VMH, KEGG or MetaCyc, so a group may be only a fragment of its pathway.

- 2-Acyl-sn-glycero-3-phosphoethanolamine (n-C12:0) + ATP + Dodecanoate (n-C12:0) → AMP + Phosphatidylethanolamine (didodecanoyl, n-C12:0) + Diphosphate in the cytosol. 2-acyl-glycerophospho-ethanolamine acyltransferase (n-C12:0), no gene assigned.
- 2-Acyl-sn-glycero-3-phosphoethanolamine (n-C14:0) + ATP + Tetradecanoate (n-C14:0) → AMP + Phosphatidylethanolamine (ditetradecanoyl, n-C14:0) + Diphosphate in the cytosol. 2-acyl-glycerophospho-ethanolamine acyltransferase (n-C14:0), no gene assigned.
- 2-Acyl-sn-glycero-3-phosphoethanolamine (n-C16:1) + ATP + Hexadecenoate (n-C16:1) → AMP + Phosphatidylethanolamine (dihexadec-9enoyl, n-C16:1) + Diphosphate in the cytosol. 2-acyl-glycerophospho-ethanolamine acyltransferase (n-C16:1), no gene assigned.
- 2-Acyl-sn-glycero-3-phosphoethanolamine (n-C18:1) + ATP + Octadecenoate (n-C18:1) → AMP + Phosphatidylethanolamine (dioctadec-11-enoyl, n-C18:1) + Diphosphate in the cytosol. 2-acyl-glycerophospho-ethanolamine acyltransferase (n-C18:1), no gene assigned.
- Acetol + H+ + NADH → (R)-Propane-1,2-diol + NAD+ in the cytosol. Aldose reductase (acetol), no gene assigned.
- 2-hexadecanoyl-sn-glycerol 3-phosphate + H2O → Glycerol 3-phosphate + 2 H+ + Hexadecanoate (n-C16:0) in the cytosol. Lysophospholipase L2 (2-acylglycerophosphotidate, n-C16:0) (EC 3.1.1.5), encoded by WP_026460879.1.
- Glycerol 3-phosphate + Palmitoyl-ACP (n-C16:0ACP) → 1-hexadecanoyl-sn-glycerol 3-phosphate + Acyl carrier protein in the cytosol. Glycerol-3-phosphate acyltransferase (C16:0) (EC 2.3.1.15), no gene assigned.
- 1-hexadecanoyl-sn-glycerol 3-phosphate + Palmitoyl-ACP (n-C16:0ACP) → Acyl carrier protein + 1,2-dihexadecanoyl-sn-glycerol 3-phosphate in the cytosol. 1-hexadecanoyl-sn-glycerol 3-phosphate O-acyltransferase (n-C16:0) (EC 2.3.1.51), encoded by WP_034285743.1.
- CTP + H+ + 1,2-dihexadecanoyl-sn-glycerol 3-phosphate → CDP-1,2-dihexadecanoylglycerol + Diphosphate in the cytosol. CDP-diacylglycerol synthetase (n-C16:0) (EC 2.7.7.41), encoded by WP_026460145.1.
- CDP-1,2-dihexadecanoylglycerol + Glycerol 3-phosphate → CMP + H+ + Phosphatidylglycerophosphate (dihexadecanoyl, n-C16:0) in the cytosol. Phosphatidylglycerol synthase (n-C16:0) (EC 2.7.8.5), encoded by WP_084403188.1.
- H2O + Phosphatidylglycerophosphate (dihexadecanoyl, n-C16:0) → Phosphatidylglycerol (dihexadecanoyl, n-C16:0) + Phosphate in the cytosol. Phosphatidylglycerol phosphate phosphatase (n-C16:0) (EC 3.1.3.27), no gene assigned.
- CDP-1,2-dihexadecanoylglycerol + L-Serine → CMP + H+ + Phosphatidylserine (dihexadecanoyl, n-C16:0) in the cytosol. Phosphatidylserine syntase (n-C16:0) (EC 2.7.8.8), no gene assigned.
- H+ + Phosphatidylserine (dihexadecanoyl, n-C16:0) → CO2 + Phosphatidylethanolamine (dihexadecanoyl, n-C16:0) in the cytosol. Phosphatidylserine decarboxylase (n-C16:0) (EC 4.1.1.65), no gene assigned.
- Glycerol 3-phosphate + Octadecanoyl-ACP (n-C18:0ACP) → 1-octadecanoyl-sn-glycerol 3-phosphate + Acyl carrier protein in the cytosol. Glycerol-3-phosphate acyltransferase (C18:0) (EC 2.3.1.15), no gene assigned.
- 1-octadecanoyl-sn-glycerol 3-phosphate + Octadecanoyl-ACP (n-C18:0ACP) → Acyl carrier protein + 1,2-dioctadecanoyl-sn-glycerol 3-phosphate in the cytosol. 1-octadecanoyl-sn-glycerol 3-phosphate O-acyltransferase (n-C18:0) (EC 2.3.1.51), no gene assigned.
- CTP + H+ + 1,2-dioctadecanoyl-sn-glycerol 3-phosphate → CDP-1,2-dioctadecanoylglycerol + Diphosphate in the cytosol. CDP-diacylglycerol synthetase (n-C18:0) (EC 2.7.7.41), no gene assigned.
- CDP-1,2-dioctadecanoylglycerol + L-Serine → CMP + H+ + Phosphatidylserine (dioctadecanoyl, n-C18:0) in the cytosol. Phosphatidylserine syntase (n-C18:0) (EC 2.7.8.8), no gene assigned.
- H+ + Phosphatidylserine (dioctadecanoyl, n-C18:0) → CO2 + Phosphatidylethanolamine (dioctadecanoyl, n-C18:0) in the cytosol. Phosphatidylserine decarboxylase (n-C18:0) (EC 4.1.1.65), no gene assigned.
- Glycerol 3-phosphate + NAD+ ⇌ Dihydroxyacetone phosphate + H+ + NADH in the cytosol. Glycerol-3-phosphate dehydrogenase (NAD) (EC 1.1.1.94), encoded by WP_026460098.1.
- 2-Acyl-sn-glycero-3-phosphoethanolamine (n-C16:0) + H2O → Sn-Glycero-3-phosphoethanolamine + H+ + Hexadecanoate (n-C16:0) in the cytosol. Lysophospholipase L2 (2-acylglycerophosphoethanolamine, n-C16:0) (EC 3.1.1.5), encoded by WP_026459991.1 or WP_026460879.1.
- Sn-Glycero-3-phosphoethanolamine + H2O → Ethanolamine + Glycerol 3-phosphate + H+ in the cytosol. Glycerophosphodiester phosphodiesterase (Glycerophosphoethanolamine) (EC 3.1.4.46), encoded by WP_026459913.1 or WP_026460227.1 or WP_034285647.1.
- 2-Acyl-sn-glycero-3-phosphoethanolamine (n-C18:0) + H2O → Sn-Glycero-3-phosphoethanolamine + H+ + Octadecanoate (n-C18:0) in the cytosol. Lysophospholipase L2 (2-acylglycerophosphoethanolamine, n-C18:0) (EC 3.1.1.5), encoded by WP_026459991.1 or WP_026460879.1.
- 2-Acyl-sn-glycero-3-phosphoglycerol (n-C16:0) + H2O → Glycerophosphoglycerol + H+ + Hexadecanoate (n-C16:0) in the cytosol. Lysophospholipase L2 (2-acylglycerophosphoglycerol, n-C16:0), encoded by WP_026460879.1.
- Glycerophosphoglycerol + H2O → Glycerol + Glycerol 3-phosphate + H+ in the cytosol. Glycerophosphodiester phosphodiesterase (Glycerophosphoglycerol) (EC 3.1.4.46), encoded by WP_026459913.1 or WP_026460227.1.
- H2O + Phosphatidylglycerophosphate (dihexadecanoyl, n-C16:0) → Phosphatidylglycerol (dihexadecanoyl, n-C16:0) + Phosphate in the periplasm. Phosphatidylglycerol phosphate phosphatase (periplasm, n-C16:0) (EC 3.1.3.27), no gene assigned.
- 2 Phosphatidylglycerol (dihexadecanoyl, n-C16:0) ⇌ Cardiolipin (tetrahexadecanoyl, n-C16:0) + Glycerol in the periplasm. Cardiolipin synthase (periplasmic, n-C16:0), encoded by WP_026460574.1.
- Cardiolipin (tetrahexadecanoyl, n-C16:0) + H2O → H+ + 1,2-dihexadecanoyl-sn-glycerol 3-phosphate + Phosphatidylglycerol (dihexadecanoyl, n-C16:0) in the periplasm. Cardiolipin hydrolase (periplasm, n-C16:0), no gene assigned.
- H2O + 1,2-dihexadecanoyl-sn-glycerol 3-phosphate → 2-hexadecanoyl-sn-glycerol 3-phosphate + Hexadecanoate (n-C16:0) in the periplasm. Phospholipase A1 (phosphatidate, n-C16:0) (periplasm) (EC 3.1.1.32), no gene assigned.
- H2O + Phosphatidylglycerol (dihexadecanoyl, n-C16:0) → 2-Acyl-sn-glycero-3-phosphoglycerol (n-C16:0) + H+ + Hexadecanoate (n-C16:0) in the periplasm. Phospholipase A1 (phosphatidylglycerol, n-C16:0) (periplasm), no gene assigned.
- H2O + Phosphatidylethanolamine (didodecanoyl, n-C12:0) → 2-Acyl-sn-glycero-3-phosphoethanolamine (n-C12:0) + Dodecanoate (n-C12:0) + H+ in the periplasm. Phospholipase A1 (phosphatidylethanolamine, n-C12:0) (periplasm), no gene assigned.
- H2O + Phosphatidylethanolamine (ditetradecanoyl, n-C14:0) → 2-Acyl-sn-glycero-3-phosphoethanolamine (n-C14:0) + H+ + Tetradecanoate (n-C14:0) in the periplasm. Phospholipase A1 (phosphatidylethanolamine, n-C14:0) (periplasm), no gene assigned.
- H2O + Phosphatidylethanolamine (dihexadecanoyl, n-C16:0) → 2-Acyl-sn-glycero-3-phosphoethanolamine (n-C16:0) + H+ + Hexadecanoate (n-C16:0) in the periplasm. Phospholipase A1 (phosphatidylethanolamine, n-C16:0) (periplasm) (EC 3.1.1.32), no gene assigned.
- H2O + Phosphatidylethanolamine (dihexadec-9enoyl, n-C16:1) → 2-Acyl-sn-glycero-3-phosphoethanolamine (n-C16:1) + H+ + Hexadecenoate (n-C16:1) in the periplasm. Phospholipase A1 (phosphatidylethanolamine, n-C16:1) (periplasm), no gene assigned.
- H2O + Phosphatidylethanolamine (dioctadecanoyl, n-C18:0) → 2-Acyl-sn-glycero-3-phosphoethanolamine (n-C18:0) + H+ + Octadecanoate (n-C18:0) in the periplasm. Phospholipase A1 (phosphatidylethanolamine, n-C18:0) (periplasm) (EC 3.1.1.32), no gene assigned.
- H2O + Phosphatidylethanolamine (dioctadec-11-enoyl, n-C18:1) → 2-Acyl-sn-glycero-3-phosphoethanolamine (n-C18:1) + H+ + Octadecenoate (n-C18:1) in the periplasm. Phospholipase A1 (phosphatidylethanolamine, n-C18:1) (periplasm), no gene assigned.
- 5 H+ + 3 NADH + Sulfite → 3 H2O + Hydrogen sulfide + 3 NAD+ in the cytosol. Sulfite reductase, no gene assigned.

Genes: WP_034285743.1, WP_026460574.1, WP_026460145.1, WP_026460098.1, WP_026459913.1, WP_026460227.1, WP_034285647.1, WP_026460879.1, WP_026459991.1, WP_084403188.1